One subsystem of EMBL GEMs Xenophilus azovorans DSM 13620, a genome-scale metabolic model of Xenophilus azovorans DSM 13620: 24 reactions and 11 genes.
The model file names no subsystems; reactions are grouped by the subsystem or pathway that their identifiers have in BiGG, VMH, KEGG or MetaCyc, so a group may be only a fragment of its pathway.

1. Catechol 2 3 dioxygenase, EC 1.13.11.2
   O2 + Catechol => 2-Hydroxymuconate semialdehyde  (cytosol)
   Genes: WP_038201486.1

2. 2 Hydroxymuconate semialdehyde, EC 1.2.1.85
   H2O + NAD+ + 2-Hydroxymuconate semialdehyde => 3 H+ + NADH + 2-Hydroxymuconate  (cytosol)
   Genes: WP_038201489.1

3. 4 oxalocrotonate tautomerase, EC 5.3.2.6
   2-Hydroxymuconate <=> 4-oxalocrotonate  (cytosol)
   Genes: WP_038200828.1

4. 4 oxalocrotonate decarboxylase
   H+ + 4-oxalocrotonate => CO2 + 2-Oxopent-4-enoate  (cytosol)
   Genes: WP_038210782.1

5. 2 hydroxymuconic semi aldehyde, EC 3.7.1.9
   H2O + 2-Hydroxymuconate semialdehyde => Formate + 2 H+ + 2-Oxopent-4-enoate  (cytosol)
   Genes: WP_038200842.1

6. Toluene monooxygenase  pWW0, EC 1.14.13.-
   H+ + NADH + O2 + M-Xylene => H2O + NAD+ + 3-methylbenzyl alcohol  (cytosol)

7. Benzyl alcohol dehydrogenase, EC 1.1.1.90
   NAD+ + 3-methylbenzyl alcohol => H+ + NADH + 3-Methylbenzaldehyde  (cytosol)

8. Benzaldehyde dehydrogenase, EC 1.2.1.28, 1.2.1.3, 1.2.1.7
   H2O + NAD+ + 3-Methylbenzaldehyde => 2 H+ + NADH + M-toluate  (cytosol)
   Genes: WP_038216746.1

9. Benzoate 1 2 dioxygenase, EC 1.14.12.-
   H+ + NADH + O2 + M-toluate => NAD+ + 1,2-Dihydroxy-3-methylcyclohexa-3,5-dienecarboxylate  (cytosol)
   Genes: WP_038213914.1 and WP_051953922.1

10. 1 2 dihydrodihydroxybenzoate dehydrogenase, EC 1.3.1.-
   NAD+ + 1,2-Dihydroxy-3-methylcyclohexa-3,5-dienecarboxylate => CO2 + NADH + 3-Methylcatechol  (cytosol)
   Genes: WP_082321588.1

11. Catechol 2 3 dioxygenase  m xylene, EC 1.13.11.2
   O2 + 3-Methylcatechol => H+ + 2-Hydroxy-6-keto-2,4-heptadienoate  (cytosol)
   Genes: WP_038201486.1

12. 2 hydroxymuconic semi aldehyde  m xylene, EC 3.7.1.-
   H2O + 2-Hydroxy-6-keto-2,4-heptadienoate => Acetate + H+ + 2-Oxopent-4-enoate  (cytosol)
   Genes: WP_038200842.1

13. Toluene monooxygenase  pWW0, EC 1.14.13.-
   H+ + NADH + O2 + P-methyltoluene => H2O + NAD+ + 4-methylbenzyl alcohol  (cytosol)

14. Benzyl alcohol dehydrogenase, EC 1.1.1.90
   NAD+ + 4-methylbenzyl alcohol => H+ + NADH + P-methylbenzaldehyde  (cytosol)

15. Benzaldehyde dehydrogenase, EC 1.2.1.28, 1.2.1.3, 1.2.1.7
   H2O + NAD+ + P-methylbenzaldehyde => 2 H+ + NADH + P-toluate  (cytosol)
   Genes: WP_038216746.1

16. Benzoate 1 2 dioxygenase, EC 1.14.12.-
   H+ + NADH + O2 + P-toluate => NAD+ + Cis-1,2-Dihydroxy-4-methylcyclohexa-3,5-diene-1-carboxylate  (cytosol)
   Genes: WP_038213914.1 and WP_051953922.1

17. 1 2 dihydrodihydroxybenzoate dehydrogenase, EC 1.3.1.67
   NAD+ + Cis-1,2-Dihydroxy-4-methylcyclohexa-3,5-diene-1-carboxylate => CO2 + NADH + 4-Methylcatechol  (cytosol)
   Genes: WP_082321588.1

18. Catechol 2 3 dioxygenase, EC 1.13.11.2
   O2 + 4-Methylcatechol => H+ + 2-Hydroxy-5-methyl-cis,cis-muconic semialdehyde  (cytosol)
   Genes: WP_038201486.1

19. 2 Hydroxymuconate semialdehyde, EC 1.2.1.85
   H2O + NAD+ + 2-Hydroxy-5-methyl-cis,cis-muconic semialdehyde => 2 H+ + NADH + 2-Hydroxy-5-methyl-cis,cis-muconate  (cytosol)
   Genes: WP_038201489.1

20. 4 oxalocrotonate tautomerase  pXylene, EC 5.3.2.6
   2-Hydroxy-5-methyl-cis,cis-muconate <=> 2-oxo-5-methyl-cis-muconate  (cytosol)
   Genes: WP_038200828.1

21. 4 oxalocrotonate decarboxylase p xylene, EC 4.1.1.77
   H+ + 2-oxo-5-methyl-cis-muconate => CO2 + 2-Hydroxy-cis-hex-2,4-dienoate  (cytosol)
   Genes: WP_038210782.1

22. 2 oxopent 4 enoate hydratase p xylene, EC 4.2.1.132
   H2O + 2-Hydroxy-cis-hex-2,4-dienoate => 4-Hydroxy-2-oxohexanoic acid  (cytosol)
   Genes: WP_038201491.1

23. 4-hydroxy-2-oxopentanoate aldolase(p-xylene), EC 4.1.3.43
   4-Hydroxy-2-oxohexanoic acid => Propanal + Pyruvate  (cytosol)
   Genes: WP_038210963.1

24. 2 hydroxymuconic semi aldehyde  p xylene, EC 3.7.1.9
   H2O + 2-Hydroxy-5-methyl-cis,cis-muconic semialdehyde => Formate + H+ + 2-Hydroxy-cis-hex-2,4-dienoate  (cytosol)
   Genes: WP_038200842.1

Genes: WP_038216746.1, WP_038201486.1, WP_038210782.1, WP_038200828.1, WP_082321588.1, WP_038201489.1, WP_038200842.1, WP_038210963.1, WP_038213914.1, WP_051953922.1, WP_038201491.1

Subsystem: Aromatic Compounds Degradation, Toluene Pathway